# KEGG_F-TYPE_H+-TRANSPORTING_ATPASE_OLIGOMYCIN_SENSITIVITY_CONFERRAL_PROTEIN

Organism: Populus trichocarpa
Source: PlantGSEA

F-type H+-transporting ATPase oligomycin sensitivity conferral protein

Genes (1):
- Potri.009G061600
